Organism: Serilophus lunatus. Proteins placed by automatic annotation (unreviewed entries).

Sub-pathway: 7,8-dihydroneopterin triphosphate from GTP
Step 1 of 1: GTP cyclohydrolase I (EC 3.5.4.16). Genes: Gch1 (SERLUN_R04714, A0A7L1CK10)
  GTP + H2O = 7,8-dihydroneopterin 3'-triphosphate + formate + H(+) [RHEA:17473]

Pathway: 7,8-dihydroneopterin triphosphate biosynthesis (cofactor biosynthesis) in Serilophus lunatus.
